Subunit: STX7
Organism: Homo sapiens

Predicted complexes listed under this subunit:
STX7, SNAP29 [hu.MAP]
STX7, SNAP29, STXBP5 [hu.MAP]
STX7, SNAP29, STXBP5, SKA1 [hu.MAP]
STX7, GOSR1, SNAP29, VAMP2, STX8 [hu.MAP2]
SNAP23, STX16, STX7, PTTG1IP, EHD3 [hu.MAP2]
STX7, PTTG1IP, CWC27, NAPG, PITHD1, VTI1B, STX8 [hu.MAP2]
SNAP23, STX16, STX7, PTTG1IP, NAPG, VTI1B, STX8 [hu.MAP2]
STX16, STX7, YKT6, VAMP4, NSF, PTTG1IP, VAMP2, SNAP47, NAPG, NAPB, VPS45 [hu.MAP3]
AP3D1, STX7, STX6, VPS41, VAMP7, STX17, MON1B, VTI1A, VPS33A, RBSN, VPS16, VPS11, VPS45, VPS18, STX8 [Compleat, NetworkBlast]
AP3D1, STX7, STX6, VPS41, VAMP7, STX17, MON1B, VTI1A, VPS33A, VPS39, VPS16, VPS11, VPS18, HOOK1, STX8 [Compleat, NetworkBlast]
STX7, YKT6, STX6, VPS41, STX17, MON1B, TGFBRAP1, VTI1A, VPS33A, RBSN, VPS16, VPS11, VPS45, VPS18, STX8 [Compleat, NetworkBlast]
AP3D1, STX7, YKT6, STX6, VPS41, VAMP7, STX17, MON1B, TGFBRAP1, VTI1A, VPS33A, VPS16, VPS11, VPS18, STX8 [Compleat, NetworkBlast]
AP3D1, STX7, ATP6V1B2, PCSK6, VPS41, VAMP7, STX17, MON1B, TGFBRAP1, VTI1A, VPS33A, VPS16, VPS11, VPS18, STX8 [Compleat, NetworkBlast]
STX7, TIMM44, SCO2, SNX3, PQBP1, ZC3H11A, NDUFA7, THY1, SNRPC, UBL4A, SCP2, PPIB, RBMS1, PPIF, RIDA, SARNP, TAGLN, SF1, SUGP1, MPLKIP, MRPS31, TMBIM1, MRRF, MRPL53, NABP2, RBM27, VDAC3, SBDS, TBL2, SRPRB [Havugimana2012]